IMP biosynthesis via salvage pathway in Aspergillus novofumigatus IBT 16806

Class: Purine metabolism. Proteins placed by automatic annotation (unreviewed entries).

Other members. Genes: P174DRAFT_413025 (A0A2I1BY00)
